Acetyl-CoA biosynthesis in Citrifermentans bemidjiense Bem

Class: Metabolic intermediate biosynthesis. Proteins placed by automatic annotation (unreviewed entries).

Sub-pathway: acetyl-CoA from acetate
Step 1 of 2: acetate kinase (EC 2.7.2.1). Genes: ackA (Gbem_0348, B5EAS0), ackA (Gbem_2277, B5EEE4)
  acetate + ATP = acetyl phosphate + ADP [RHEA:11352]
